# MDP0000933138 targets (part 5 of 8)

Organism: Malus domestica
Source: PlantRegMap
Method: promoter scan with the factor's binding motif, no further support

Genes with the motif in their promoter, continued:
MDP0000253316, MDP0000665658, MDP0000258920, MDP0000844719, MDP0000210431, MDP0000442718, MDP0000442675, MDP0000929882, MDP0000610446, MDP0000217972, MDP0000161487, MDP0000124148, MDP0000303062, MDP0000121241, MDP0000244504, MDP0000153306, MDP0000225961, MDP0000237588, MDP0000466825, MDP0000459059, MDP0000319067, MDP0000234728, MDP0000128231, MDP0000225301, MDP0000049467,
MDP0000359460, MDP0000894066, MDP0000243418, MDP0000456916, MDP0000133636, MDP0000210879, MDP0000252989, MDP0000242006, MDP0000286665, MDP0000628093, MDP0000186666, MDP0000135642, MDP0000475741, MDP0000180310, MDP0000571121, MDP0000129305, MDP0000661533, MDP0000817494, MDP0000224698, MDP0000866008, MDP0000568533, MDP0000291622, MDP0000170777, MDP0000311067, MDP0000737014,
MDP0000149086, MDP0000282567, MDP0000154263, MDP0000303317, MDP0000213910, MDP0000713000, MDP0000129400, MDP0000220926, MDP0000343864, MDP0000623034, MDP0000163822, MDP0000196922, MDP0000523142, MDP0000881502, MDP0000558366, MDP0000139755, MDP0000461884, MDP0000176844, MDP0000156103, MDP0000156691, MDP0000542887, MDP0000235629, MDP0000331888, MDP0000218522, MDP0000181077,
MDP0000512800, MDP0000334023, MDP0000119010, MDP0000221709, MDP0000296554, MDP0000120215, MDP0000822077, MDP0000768255, MDP0000146867, MDP0000245548, MDP0000687763, MDP0000468314, MDP0000173448, MDP0000201466, MDP0000228671, MDP0000934901, MDP0000201196, MDP0000123086, MDP0000547021, MDP0000171822, MDP0000458576, MDP0000394445, MDP0000917280, MDP0000239530, MDP0000604762,
MDP0000578193, MDP0000344345, MDP0000772740, MDP0000212819, MDP0000259977, MDP0000230611, MDP0000293200, MDP0000812018, MDP0000702676, MDP0000020317, MDP0000331516, MDP0000668705, MDP0000258308, MDP0000317140, MDP0000850569, MDP0000528111, MDP0000270446, MDP0000193050, MDP0000152490, MDP0000178615, MDP0000380605, MDP0000237435, MDP0000254198, MDP0000555906, MDP0000120635,
MDP0000835036, MDP0000276649, MDP0000251438, MDP0000455477, MDP0000180565, MDP0000556535, MDP0000237931, MDP0000252182, MDP0000202792, MDP0000431241, MDP0000233925, MDP0000289460, MDP0000134594, MDP0000131371, MDP0000140152, MDP0000203270, MDP0000215498, MDP0000688638, MDP0000175120, MDP0000543696, MDP0000676683, MDP0000236500, MDP0000312042, MDP0000184435, MDP0000223823,
MDP0000321553, MDP0000784015, MDP0000223658, MDP0000158245, MDP0000282531, MDP0000882402, MDP0000346284, MDP0000140595, MDP0000306669, MDP0000209621, MDP0000739927, MDP0000257563, MDP0000157174, MDP0000195676, MDP0000313362, MDP0000314780, MDP0000299324, MDP0000638489, MDP0000141427, MDP0000243173, MDP0000249472, MDP0000168287, MDP0000295443, MDP0000272058, MDP0000573722,
MDP0000258831, MDP0000231545, MDP0000340048, MDP0000403476, MDP0000464762, MDP0000218706, MDP0000258414, MDP0000518522, MDP0000308829, MDP0000298546, MDP0000243290, MDP0000500222, MDP0000215166, MDP0000132926, MDP0000300883, MDP0000822018, MDP0000265164, MDP0000127106, MDP0000288234, MDP0000258930, MDP0000348707, MDP0000921179, MDP0000200022, MDP0000145100, MDP0000296964,
MDP0000214691, MDP0000256587, MDP0000834158, MDP0000157387, MDP0000132513, MDP0000178778, MDP0000812416, MDP0000153410, MDP0000138296, MDP0000251669, MDP0000278577, MDP0000157487, MDP0000747225, MDP0000639185, MDP0000157974, MDP0000763615, MDP0000250071, MDP0000360018, MDP0000614476, MDP0000302021, MDP0000753318, MDP0000144583, MDP0000214071, MDP0000289303, MDP0000710146,
MDP0000195881, MDP0000699676, MDP0000134429, MDP0000722716, MDP0000875978, MDP0000219066, MDP0000185769, MDP0000264806, MDP0000266693, MDP0000287520, MDP0000136076, MDP0000355340, MDP0000194999, MDP0000356827, MDP0000259667, MDP0000209004, MDP0000281970, MDP0000666771, MDP0000399495, MDP0000212634, MDP0000514448, MDP0000260646, MDP0000216315, MDP0000278110, MDP0000148782,
MDP0000184815, MDP0000245918, MDP0000464090, MDP0000234601, MDP0000189734, MDP0000308617, MDP0000697638, MDP0000139628, MDP0000296372, MDP0000153356, MDP0000276932, MDP0000149867, MDP0000120733, MDP0000925883, MDP0000275924, MDP0000147986, MDP0000231135, MDP0000147914, MDP0000723762, MDP0000183327, MDP0000145219, MDP0000155674, MDP0000734046, MDP0000735747, MDP0000301760,
MDP0000169915, MDP0000034165, MDP0000312336, MDP0000174664, MDP0000262753, MDP0000572590, MDP0000791464, MDP0000819543, MDP0000278460, MDP0000233921, MDP0000288199, MDP0000789873, MDP0000839887, MDP0000281065, MDP0000271448, MDP0000737209, MDP0000247763, MDP0000149687, MDP0000145727, MDP0000225222, MDP0000635564, MDP0000765219, MDP0000307850, MDP0000686419, MDP0000861772,
MDP0000122022, MDP0000652945, MDP0000143636, MDP0000629527, MDP0000311435, MDP0000741562, MDP0000159228, MDP0000060869, MDP0000231634, MDP0000246818, MDP0000850409, MDP0000263137, MDP0000169312, MDP0000476704, MDP0000189219, MDP0000179049, MDP0000152599, MDP0000127146, MDP0000182903, MDP0000599076, MDP0000203278, MDP0000172963, MDP0000400679, MDP0000262526, MDP0000139991,
MDP0000264408, MDP0000792536, MDP0000294489, MDP0000342421, MDP0000353778, MDP0000193822, MDP0000123374, MDP0000542368, MDP0000359033, MDP0000263658, MDP0000140002, MDP0000279754, MDP0000134572, MDP0000902602, MDP0000822921, MDP0000383515, MDP0000228595, MDP0000183546, MDP0000909037, MDP0000372694, MDP0000126479, MDP0000653644, MDP0000312564, MDP0000306710, MDP0000745725,
MDP0000602147, MDP0000378203, MDP0000836948, MDP0000268910, MDP0000459266, MDP0000291218, MDP0000039909, MDP0000131980, MDP0000414235, MDP0000141531, MDP0000212496, MDP0000203381, MDP0000437590, MDP0000241057, MDP0000319659, MDP0000316685, MDP0000167870, MDP0000131481, MDP0000521662, MDP0000167419, MDP0000697213, MDP0000250558, MDP0000210851, MDP0000265404, MDP0000813466,
MDP0000153556, MDP0000296542, MDP0000321891, MDP0000212459, MDP0000306141, MDP0000261127, MDP0000277640, MDP0000718993, MDP0000441018, MDP0000318219, MDP0000230104, MDP0000145198, MDP0000217734, MDP0000232724, MDP0000136639, MDP0000233582, MDP0000147872, MDP0000224169, MDP0000298466, MDP0000301101, MDP0000401899, MDP0000314673, MDP0000862532, MDP0000133817, MDP0000743755,
MDP0000156208, MDP0000468038, MDP0000783444, MDP0000218141, MDP0000295593, MDP0000169603, MDP0000509364, MDP0000285927, MDP0000392540, MDP0000613982, MDP0000124718, MDP0000888400, MDP0000144878, MDP0000126771, MDP0000269956, MDP0000898407, MDP0000156852, MDP0000249561, MDP0000124491, MDP0000341885, MDP0000234690, MDP0000232733, MDP0000220038, MDP0000565648, MDP0000185081,
MDP0000749099, MDP0000545558, MDP0000827835, MDP0000152456, MDP0000124049, MDP0000166915, MDP0000332483, MDP0000297903, MDP0000915256, MDP0000161388, MDP0000386738, MDP0000325082, MDP0000188567, MDP0000154566, MDP0000165905, MDP0000180291, MDP0000262620, MDP0000296553, MDP0000214875, MDP0000142512, MDP0000153745, MDP0000300386, MDP0000215071, MDP0000155426, MDP0000339274,
MDP0000463911, MDP0000152047, MDP0000142103, MDP0000244238, MDP0000345812, MDP0000216521, MDP0000481757, MDP0000875838, MDP0000130967, MDP0000293898, MDP0000270134, MDP0000698017, MDP0000245651, MDP0000824358, MDP0000234186, MDP0000749285, MDP0000316943, MDP0000321157, MDP0000573171, MDP0000859521, MDP0000865313, MDP0000256392, MDP0000509532, MDP0000881505, MDP0000877152,
MDP0000164422, MDP0000145387, MDP0000229381, MDP0000228282, MDP0000320323, MDP0000151185, MDP0000124684, MDP0000915707, MDP0000245498, MDP0000886373, MDP0000292500, MDP0000661922, MDP0000119035, MDP0000877129, MDP0000783350, MDP0000130529, MDP0000185222, MDP0000277584, MDP0000269821, MDP0000646610, MDP0000325860, MDP0000667525, MDP0000133105, MDP0000277388, MDP0000310368,
MDP0000430909, MDP0000934043, MDP0000141409, MDP0000197814, MDP0000772017, MDP0000332414, MDP0000231530, MDP0000267997, MDP0000222269, MDP0000241688, MDP0000322466, MDP0000156202, MDP0000280142, MDP0000311339, MDP0000258566, MDP0000221794, MDP0000286643, MDP0000268543, MDP0000745223, MDP0000156408, MDP0000612130, MDP0000784332, MDP0000169888, MDP0000127009, MDP0000301580,
MDP0000310615, MDP0000186509, MDP0000775934, MDP0000313248, MDP0000318130, MDP0000336612, MDP0000130742, MDP0000558661, MDP0000655266, MDP0000210561, MDP0000131597, MDP0000205145, MDP0000259036, MDP0000151471, MDP0000217046, MDP0000315605, MDP0000203894, MDP0000707614, MDP0000174025, MDP0000539956, MDP0000199381, MDP0000300507, MDP0000208275, MDP0000525424, MDP0000156441,
MDP0000145183, MDP0000320646, MDP0000127462, MDP0000613541, MDP0000532243, MDP0000278963, MDP0000162976, MDP0000212175, MDP0000251298, MDP0000212751, MDP0000245274, MDP0000203683, MDP0000124669, MDP0000522218, MDP0000214046, MDP0000314921, MDP0000132034, MDP0000184052, MDP0000129357, MDP0000143641, MDP0000313066, MDP0000219860, MDP0000297044, MDP0000230407, MDP0000509772,
MDP0000556827, MDP0000435848, MDP0000163805, MDP0000268468, MDP0000224431, MDP0000869501, MDP0000197707, MDP0000411073, MDP0000527809, MDP0000662304, MDP0000292177, MDP0000525602, MDP0000733437, MDP0000266423, MDP0000243940, MDP0000646871, MDP0000141470, MDP0000350292, MDP0000355694, MDP0000301135, MDP0000364205, MDP0000327004, MDP0000395867, MDP0000929213, MDP0000761794,
MDP0000150157, MDP0000846313, MDP0000141267, MDP0000232380, MDP0000498091, MDP0000413631, MDP0000211616, MDP0000184556, MDP0000168968, MDP0000230967, MDP0000241365, MDP0000302770, MDP0000321643, MDP0000205256, MDP0000719681, MDP0000623269, MDP0000132922, MDP0000146977, MDP0000270938, MDP0000545900, MDP0000218929, MDP0000479020, MDP0000172750, MDP0000159786, MDP0000326719,
MDP0000158239, MDP0000546392, MDP0000802460, MDP0000230315, MDP0000215181, MDP0000247270, MDP0000144687, MDP0000852165, MDP0000143134, MDP0000148545, MDP0000945169, MDP0000247901, MDP0000284163, MDP0000179930, MDP0000137006, MDP0000307540, MDP0000924393, MDP0000196125, MDP0000167424, MDP0000790788, MDP0000442780, MDP0000585438, MDP0000402444, MDP0000164633, MDP0000244568,
MDP0000135196, MDP0000485243, MDP0000119637, MDP0000263776, MDP0000132833, MDP0000494647, MDP0000813855, MDP0000289562, MDP0000586921, MDP0000123993, MDP0000673425, MDP0000431602, MDP0000140372, MDP0000380814, MDP0000136579, MDP0000129126, MDP0000759185, MDP0000440493, MDP0000264063, MDP0000819023, MDP0000641236, MDP0000188659, MDP0000202145, MDP0000261921, MDP0000226405,
MDP0000827286, MDP0000396778, MDP0000289545, MDP0000313705, MDP0000573542, MDP0000148102, MDP0000137539, MDP0000132766, MDP0000124388, MDP0000178655, MDP0000278710, MDP0000781533, MDP0000195736, MDP0000153861, MDP0000215801, MDP0000453715, MDP0000288939, MDP0000823781, MDP0000191912, MDP0000337156, MDP0000243721, MDP0000306963, MDP0000168699, MDP0000347092, MDP0000154046,
MDP0000432499, MDP0000263586, MDP0000240009, MDP0000238985, MDP0000140994, MDP0000294077, MDP0000309670, MDP0000487137, MDP0000122217, MDP0000948924, MDP0000169287, MDP0000535048, MDP0000269423, MDP0000134329, MDP0000131269, MDP0000292496, MDP0000515695, MDP0000201215, MDP0000365521, MDP0000145857, MDP0000559950, MDP0000280980, MDP0000182756, MDP0000171951, MDP0000199630,
MDP0000770853, MDP0000212813, MDP0000194473, MDP0000580952, MDP0000121788, MDP0000925561, MDP0000312979, MDP0000289954, MDP0000356410, MDP0000233229, MDP0000175191, MDP0000302859, MDP0000290017, MDP0000628106, MDP0000178038, MDP0000151688, MDP0000723497, MDP0000603338, MDP0000679370, MDP0000260361, MDP0000206144, MDP0000846044, MDP0000119954, MDP0000564897, MDP0000133494,
MDP0000138898, MDP0000147648, MDP0000280855, MDP0000251352, MDP0000187986, MDP0000223410, MDP0000303770, MDP0000265696, MDP0000148645, MDP0000446864, MDP0000235938, MDP0000265980, MDP0000195063, MDP0000119811, MDP0000257840, MDP0000204890, MDP0000233349, MDP0000252050, MDP0000688645, MDP0000252619, MDP0000209590, MDP0000286252, MDP0000795322, MDP0000943529, MDP0000207814,
MDP0000610729, MDP0000300773, MDP0000250138, MDP0000119038, MDP0000534723, MDP0000808291, MDP0000854686, MDP0000253714, MDP0000899206, MDP0000927314, MDP0000871689, MDP0000310405, MDP0000556306, MDP0000933711, MDP0000392114, MDP0000210995, MDP0000286969, MDP0000262073, MDP0000245299, MDP0000249611, MDP0000411262, MDP0000902506, MDP0000832246, MDP0000382190, MDP0000878476,
MDP0000171228, MDP0000300385, MDP0000153643, MDP0000182265, MDP0000824403, MDP0000126441, MDP0000732626, MDP0000223580, MDP0000480140, MDP0000119838, MDP0000296845, MDP0000890692, MDP0000296400, MDP0000289009, MDP0000263505, MDP0000931223, MDP0000142348, MDP0000233235, MDP0000284554, MDP0000562587, MDP0000285566, MDP0000200329, MDP0000124509, MDP0000181506, MDP0000655615,
MDP0000038094, MDP0000233907, MDP0000362677, MDP0000370162, MDP0000536442, MDP0000280921, MDP0000270365, MDP0000153621, MDP0000131646, MDP0000411274, MDP0000159103, MDP0000216448, MDP0000919954, MDP0000513243, MDP0000915989, MDP0000799741, MDP0000185616, MDP0000211533, MDP0000119894, MDP0000229543, MDP0000281463, MDP0000131012, MDP0000238491, MDP0000697468, MDP0000186012,
MDP0000668138, MDP0000137420, MDP0000235158, MDP0000221634, MDP0000541877, MDP0000212529, MDP0000320377, MDP0000216599, MDP0000211150, MDP0000226598, MDP0000248096, MDP0000135365, MDP0000577455, MDP0000251966, MDP0000180752, MDP0000199308, MDP0000225509, MDP0000770089, MDP0000195025, MDP0000184031, MDP0000177425, MDP0000291802, MDP0000203157, MDP0000224125, MDP0000319726,
MDP0000298245, MDP0000311686, MDP0000200351, MDP0000650846, MDP0000125138, MDP0000160601, MDP0000159933, MDP0000464636, MDP0000308407, MDP0000759375, MDP0000283399, MDP0000018128, MDP0000233318, MDP0000295959, MDP0000231454, MDP0000253807, MDP0000184195, MDP0000665685, MDP0000924890, MDP0000206052, MDP0000615759, MDP0000231712, MDP0000197545, MDP0000185881, MDP0000355531,
MDP0000903665, MDP0000293408, MDP0000342716, MDP0000928721, MDP0000256789, MDP0000207130, MDP0000144735, MDP0000663071, MDP0000249597, MDP0000192962, MDP0000234477, MDP0000766213, MDP0000649783, MDP0000209873, MDP0000256514, MDP0000258335, MDP0000834641, MDP0000283840, MDP0000533318, MDP0000659511, MDP0000231476, MDP0000841470, MDP0000203783, MDP0000245646, MDP0000480422,
MDP0000857626, MDP0000292892, MDP0000410437, MDP0000125318, MDP0000831145, MDP0000167782, MDP0000289566, MDP0000200104, MDP0000285822, MDP0000054764, MDP0000231668, MDP0000295562, MDP0000187921, MDP0000242927, MDP0000233166, MDP0000317572, MDP0000252992, MDP0000342057, MDP0000127773, MDP0000153068, MDP0000587576, MDP0000908354, MDP0000180043, MDP0000290840, MDP0000200218,
MDP0000488621, MDP0000165341, MDP0000819856, MDP0000305387, MDP0000290618, MDP0000628052, MDP0000138057, MDP0000826966, MDP0000142107, MDP0000141727, MDP0000306873, MDP0000321763, MDP0000176991, MDP0000221702, MDP0000857666, MDP0000165846, MDP0000905911, MDP0000186518, MDP0000298187, MDP0000617311, MDP0000213194, MDP0000189425, MDP0000881736, MDP0000598703, MDP0000264361,
MDP0000369393, MDP0000162266, MDP0000255751, MDP0000245031, MDP0000592869, MDP0000154442, MDP0000165031, MDP0000293418, MDP0000509613, MDP0000289720, MDP0000157130, MDP0000129221, MDP0000210970, MDP0000554975, MDP0000265840, MDP0000252446, MDP0000191235, MDP0000242203, MDP0000163790, MDP0000304358, MDP0000239152, MDP0000124428, MDP0000805895, MDP0000321679, MDP0000821608,
MDP0000729349, MDP0000325078, MDP0000324162, MDP0000202782, MDP0000270116, MDP0000160647, MDP0000889536, MDP0000181143, MDP0000422421, MDP0000321091, MDP0000239808, MDP0000208069, MDP0000841415, MDP0000173686, MDP0000902050, MDP0000269671, MDP0000312701, MDP0000173477, MDP0000313051, MDP0000198493, MDP0000201937, MDP0000225313, MDP0000816846, MDP0000475839, MDP0000143585,
MDP0000314573, MDP0000138871, MDP0000249111, MDP0000301623, MDP0000847719, MDP0000203897, MDP0000906354, MDP0000305478, MDP0000129283, MDP0000163763, MDP0000331377, MDP0000283735, MDP0000262412, MDP0000282189, MDP0000239967, MDP0000747008, MDP0000184610, MDP0000232135, MDP0000187670, MDP0000884048, MDP0000155542, MDP0000950422, MDP0000355495, MDP0000126204, MDP0000303499,
MDP0000300924, MDP0000173565, MDP0000931030, MDP0000120260, MDP0000369858, MDP0000138076, MDP0000632039, MDP0000345053, MDP0000796901, MDP0000221367, MDP0000764147, MDP0000264199, MDP0000215194, MDP0000232790, MDP0000319251, MDP0000269150, MDP0000362243, MDP0000319861, MDP0000249947, MDP0000239596, MDP0000365508, MDP0000241444, MDP0000188180, MDP0000188276, MDP0000704644,
MDP0000889413, MDP0000235119, MDP0000315217, MDP0000284706, MDP0000148903, MDP0000176994, MDP0000321066, MDP0000120324, MDP0000861303, MDP0000259316, MDP0000357761, MDP0000664616, MDP0000303378, MDP0000189975, MDP0000126704, MDP0000210484, MDP0000246198, MDP0000250562, MDP0000248101, MDP0000142472, MDP0000683814, MDP0000166025, MDP0000827762, MDP0000164154, MDP0000397802,
MDP0000304704, MDP0000320380, MDP0000792433, MDP0000342169, MDP0000842809, MDP0000354065, MDP0000295171, MDP0000403091, MDP0000007813, MDP0000257627, MDP0000294665, MDP0000304298, MDP0000152049, MDP0000456821, MDP0000302754, MDP0000342912, MDP0000261777, MDP0000161865, MDP0000256841, MDP0000124554, MDP0000871825, MDP0000194027, MDP0000310632, MDP0000300808, MDP0000251601,
MDP0000346576, MDP0000742251, MDP0000216696, MDP0000173417, MDP0000138004, MDP0000240445, MDP0000121120, MDP0000134728, MDP0000165859, MDP0000168587, MDP0000653359, MDP0000792088, MDP0000226967, MDP0000854302, MDP0000792682, MDP0000658479, MDP0000485262, MDP0000137364, MDP0000778835, MDP0000175177, MDP0000138157, MDP0000916511, MDP0000695518, MDP0000176134, MDP0000133399,
MDP0000491946, MDP0000809880, MDP0000138340, MDP0000932804, MDP0000499091, MDP0000330776, MDP0000929994, MDP0000270106, MDP0000131288, MDP0000171759, MDP0000137621, MDP0000229198, MDP0000261742, MDP0000885154, MDP0000141032, MDP0000203274, MDP0000314934, MDP0000146571, MDP0000840014, MDP0000127431, MDP0000135423, MDP0000262453, MDP0000146969, MDP0000558976, MDP0000340565,
MDP0000309644, MDP0000563182, MDP0000166732, MDP0000324249, MDP0000241955, MDP0000843352, MDP0000193975, MDP0000129092, MDP0000644807, MDP0000832787, MDP0000222503, MDP0000284624, MDP0000191607, MDP0000226637, MDP0000162123, MDP0000128352, MDP0000180963, MDP0000302319, MDP0000563698, MDP0000157034, MDP0000135926, MDP0000155074, MDP0000149719, MDP0000823144, MDP0000488713,
MDP0000371681, MDP0000313762, MDP0000166320, MDP0000461039, MDP0000568273, MDP0000190247, MDP0000149030, MDP0000869524, MDP0000791499, MDP0000186801, MDP0000135937, MDP0000251679, MDP0000170215, MDP0000095486, MDP0000263200, MDP0000185340, MDP0000210166, MDP0000153820, MDP0000643328, MDP0000318772, MDP0000197907, MDP0000288971, MDP0000127732, MDP0000253047, MDP0000258897,
MDP0000219319, MDP0000193206, MDP0000567216, MDP0000368215, MDP0000585524, MDP0000162755, MDP0000120885, MDP0000145995, MDP0000274031, MDP0000176548, MDP0000215772, MDP0000293309, MDP0000650702, MDP0000203071, MDP0000949327, MDP0000134667, MDP0000476668, MDP0000918304, MDP0000198816, MDP0000327892, MDP0000162971, MDP0000169163, MDP0000267648, MDP0000512466, MDP0000172162,
MDP0000273720, MDP0000158524, MDP0000207770, MDP0000190628, MDP0000295590, MDP0000123299, MDP0000175680, MDP0000196986, MDP0000267498, MDP0000159376, MDP0000139992, MDP0000897676, MDP0000140682, MDP0000152076, MDP0000182613, MDP0000855748, MDP0000167188, MDP0000191710, MDP0000201701, MDP0000160621, MDP0000292776, MDP0000172751, MDP0000202358, MDP0000209471, MDP0000266144,
MDP0000861205, MDP0000650965, MDP0000459917, MDP0000308403, MDP0000264603, MDP0000744552, MDP0000256376, MDP0000931438, MDP0000304669, MDP0000856483, MDP0000197415, MDP0000373002, MDP0000569069, MDP0000123930, MDP0000142957, MDP0000880921, MDP0000140263, MDP0000143498, MDP0000768683, MDP0000732807, MDP0000210735, MDP0000284842, MDP0000347147, MDP0000296197, MDP0000321215,
MDP0000163485, MDP0000224544, MDP0000501387, MDP0000293137, MDP0000254958, MDP0000137090, MDP0000126148, MDP0000230184, MDP0000256354, MDP0000186366, MDP0000146507, MDP0000259723, MDP0000136408, MDP0000177710, MDP0000119950, MDP0000566079, MDP0000302120, MDP0000914572, MDP0000540253, MDP0000134649, MDP0000191389, MDP0000230502, MDP0000743595, MDP0000155057, MDP0000379015,
MDP0000158169, MDP0000326823, MDP0000284713, MDP0000241307, MDP0000218986, MDP0000632868, MDP0000123673, MDP0000392193, MDP0000296668, MDP0000938713, MDP0000256021, MDP0000537022, MDP0000315763, MDP0000505483, MDP0000256464, MDP0000552080, MDP0000206461, MDP0000164914, MDP0000245786, MDP0000271585, MDP0000607654, MDP0000336670, MDP0000210612, MDP0000170859, MDP0000353766,
MDP0000880063, MDP0000144203, MDP0000891639, MDP0000317465, MDP0000364657, MDP0000321098, MDP0000148187, MDP0000255663, MDP0000158895, MDP0000770211, MDP0000132595, MDP0000221561, MDP0000291015, MDP0000211194, MDP0000500658, MDP0000419151, MDP0000561479, MDP0000803868, MDP0000276060, MDP0000139711, MDP0000194141, MDP0000880406, MDP0000161758, MDP0000292702, MDP0000129927,
MDP0000179460, MDP0000157297, MDP0000290186, MDP0000151153, MDP0000273574, MDP0000472001, MDP0000841170, MDP0000626908, MDP0000300953, MDP0000186485, MDP0000880252, MDP0000422473, MDP0000122321, MDP0000119237, MDP0000308279, MDP0000120959, MDP0000289042, MDP0000359053, MDP0000128177, MDP0000647547, MDP0000168865, MDP0000904675, MDP0000251576, MDP0000148750, MDP0000322875,
MDP0000141262, MDP0000310922, MDP0000173780, MDP0000688873, MDP0000194814, MDP0000798346, MDP0000125601, MDP0000133162, MDP0000218440, MDP0000256443, MDP0000300696, MDP0000147216, MDP0000151762, MDP0000764419, MDP0000175501, MDP0000281935, MDP0000411998, MDP0000265007, MDP0000149560, MDP0000170251, MDP0000868649, MDP0000412888, MDP0000136726, MDP0000274634, MDP0000218737,
MDP0000151066, MDP0000364470, MDP0000214281, MDP0000119738, MDP0000247079, MDP0000270189, MDP0000285008, MDP0000169177, MDP0000551040, MDP0000162674, MDP0000214822, MDP0000935099, MDP0000136745, MDP0000168442, MDP0000300043, MDP0000148000, MDP0000763453, MDP0000324154, MDP0000187242, MDP0000542713, MDP0000656794, MDP0000146771, MDP0000204495, MDP0000269328, MDP0000268452,
MDP0000215814, MDP0000531301, MDP0000186191, MDP0000131594, MDP0000148156, MDP0000136703, MDP0000605482, MDP0000359072, MDP0000153733, MDP0000786569, MDP0000353958, MDP0000282029, MDP0000240539, MDP0000391355, MDP0000334150, MDP0000307975, MDP0000397652, MDP0000175834, MDP0000168894, MDP0000765280, MDP0000146894, MDP0000805485, MDP0000787766, MDP0000332129, MDP0000155162,
MDP0000292431, MDP0000317660, MDP0000941390, MDP0000576795, MDP0000839311, MDP0000226096, MDP0000186091, MDP0000902635, MDP0000679420, MDP0000298189, MDP0000924199, MDP0000314127, MDP0000269421, MDP0000158654, MDP0000775949, MDP0000268912, MDP0000126888, MDP0000556302, MDP0000374902, MDP0000199618, MDP0000353964, MDP0000210875, MDP0000349208, MDP0000318300, MDP0000345309,
MDP0000190356, MDP0000141543, MDP0000131727, MDP0000285240, MDP0000566327, MDP0000451107, MDP0000258120, MDP0000140746, MDP0000437894, MDP0000226215, MDP0000607000, MDP0000182331, MDP0000142398, MDP0000248478, MDP0000446735, MDP0000330957, MDP0000642364, MDP0000287451, MDP0000135680, MDP0000239241, MDP0000280262, MDP0000130860, MDP0000156714, MDP0000366665, MDP0000781314,
MDP0000183156, MDP0000595142, MDP0000141116, MDP0000864240, MDP0000231796, MDP0000441764, MDP0000177488, MDP0000633267, MDP0000436956, MDP0000129926, MDP0000172549, MDP0000124042, MDP0000419045, MDP0000160172, MDP0000657396, MDP0000350179, MDP0000179121, MDP0000260735, MDP0000151539, MDP0000249765, MDP0000131079, MDP0000146296, MDP0000151238, MDP0000074417, MDP0000264369,
MDP0000193040, MDP0000350777, MDP0000879238, MDP0000460684, MDP0000134652, MDP0000709153, MDP0000383738, MDP0000186738, MDP0000214579, MDP0000169661, MDP0000162584, MDP0000337035, MDP0000135230, MDP0000324805, MDP0000468470, MDP0000204823, MDP0000164095, MDP0000212563, MDP0000781698, MDP0000175066, MDP0000923711, MDP0000415733, MDP0000062378, MDP0000819881, MDP0000376428,
MDP0000320718, MDP0000794927, MDP0000259519, MDP0000292715, MDP0000136295, MDP0000256055, MDP0000172827, MDP0000240840, MDP0000228812, MDP0000139982, MDP0000598523, MDP0000179553, MDP0000147702, MDP0000174715, MDP0000179887, MDP0000157447, MDP0000694314, MDP0000656552, MDP0000129648, MDP0000518445, MDP0000592295, MDP0000291494, MDP0000600174, MDP0000238252, MDP0000195070,
MDP0000291815, MDP0000237113, MDP0000623979, MDP0000182417, MDP0000286962, MDP0000243161, MDP0000179859, MDP0000175981, MDP0000617984, MDP0000631106, MDP0000434690, MDP0000926379, MDP0000879026, MDP0000187580, MDP0000256506, MDP0000587802, MDP0000309381, MDP0000160181, MDP0000145780, MDP0000279395, MDP0000302276, MDP0000253525, MDP0000202094, MDP0000046978, MDP0000205833,
MDP0000134379, MDP0000357776, MDP0000288251, MDP0000354495, MDP0000236361, MDP0000242402, MDP0000222118, MDP0000305783, MDP0000314774, MDP0000170387, MDP0000302554, MDP0000296832, MDP0000357799, MDP0000263817, MDP0000305017, MDP0000338377, MDP0000135063, MDP0000144188, MDP0000193908, MDP0000312751, MDP0000271791, MDP0000296078, MDP0000266563, MDP0000123130, MDP0000122540,
MDP0000876630, MDP0000282209, MDP0000141611, MDP0000216825, MDP0000495468, MDP0000327940, MDP0000599317, MDP0000251125, MDP0000186231, MDP0000757569, MDP0000358459, MDP0000317209, MDP0000238258, MDP0000155206, MDP0000319519, MDP0000831505, MDP0000298512, MDP0000139491, MDP0000184361, MDP0000805547, MDP0000132758, MDP0000845007, MDP0000263209, MDP0000315241, MDP0000266650,
MDP0000348397, MDP0000763485, MDP0000191559, MDP0000264059, MDP0000289663, MDP0000319829, MDP0000212068, MDP0000198065, MDP0000268731, MDP0000215367, MDP0000637839, MDP0000201105, MDP0000257129, MDP0000193753, MDP0000251490, MDP0000222186, MDP0000285083, MDP0000494411, MDP0000198082, MDP0000311517, MDP0000154116, MDP0000455628, MDP0000791571, MDP0000221588, MDP0000152561,
MDP0000339918, MDP0000277460, MDP0000212336, MDP0000220636, MDP0000803259, MDP0000523812, MDP0000147356, MDP0000025650, MDP0000413627, MDP0000121166, MDP0000220131, MDP0000004754, MDP0000188435, MDP0000210437, MDP0000244230, MDP0000583744, MDP0000289858, MDP0000274788, MDP0000506697, MDP0000167727, MDP0000244084, MDP0000348190, MDP0000836363, MDP0000220138, MDP0000245558,
MDP0000309441, MDP0000202739, MDP0000186484, MDP0000291845, MDP0000289947, MDP0000759336, MDP0000310867, MDP0000147638, MDP0000881238, MDP0000252304, MDP0000744418, MDP0000236298, MDP0000129460, MDP0000697576, MDP0000210333, MDP0000251037, MDP0000322463, MDP0000456203, MDP0000220571, MDP0000206774, MDP0000321155, MDP0000731356, MDP0000389025, MDP0000142022, MDP0000269614,
MDP0000230078, MDP0000285848, MDP0000123082, MDP0000509768, MDP0000258605, MDP0000168569, MDP0000132843, MDP0000169115, MDP0000249342, MDP0000166875, MDP0000562114, MDP0000208285, MDP0000586630, MDP0000173393, MDP0000240192, MDP0000341525, MDP0000251448, MDP0000121595, MDP0000309902, MDP0000863893, MDP0000299402, MDP0000895313, MDP0000134325, MDP0000142826, MDP0000832105,
MDP0000233681, MDP0000228264, MDP0000221498, MDP0000150985, MDP0000154248, MDP0000228337, MDP0000864538, MDP0000279690, MDP0000546342, MDP0000137858, MDP0000199671, MDP0000582151, MDP0000726192, MDP0000207731, MDP0000311587, MDP0000228370, MDP0000317620, MDP0000173924, MDP0000376209, MDP0000366353, MDP0000120760, MDP0000804361, MDP0000782251, MDP0000254356, MDP0000125860,
MDP0000360923, MDP0000272025, MDP0000366022, MDP0000253343, MDP0000251657, MDP0000338813, MDP0000293974, MDP0000280530, MDP0000199598, MDP0000175085, MDP0000195997, MDP0000497686, MDP0000245389, MDP0000222882, MDP0000151925, MDP0000844514, MDP0000218048, MDP0000174004, MDP0000196384, MDP0000438599, MDP0000283737, MDP0000836166, MDP0000259633, MDP0000292972, MDP0000422411,
MDP0000155763, MDP0000365970, MDP0000312638, MDP0000123287, MDP0000180127, MDP0000297071, MDP0000684769, MDP0000637978, MDP0000233098, MDP0000235261, MDP0000642684, MDP0000164822, MDP0000541305, MDP0000208850, MDP0000861563, MDP0000512470, MDP0000244574, MDP0000187255, MDP0000267122, MDP0000192422, MDP0000143962, MDP0000437680, MDP0000304887, MDP0000320534, MDP0000261849,
MDP0000178334, MDP0000181740, MDP0000248730, MDP0000263150, MDP0000213002, MDP0000948108, MDP0000238003, MDP0000177104, MDP0000212039, MDP0000193490, MDP0000321404, MDP0000873246, MDP0000788493, MDP0000222966, MDP0000169216, MDP0000310391, MDP0000222300, MDP0000201518, MDP0000229587, MDP0000749757, MDP0000322440, MDP0000504183, MDP0000826293, MDP0000151623, MDP0000295793,
MDP0000135207, MDP0000799960, MDP0000284522, MDP0000328790, MDP0000385305, MDP0000268086, MDP0000218957, MDP0000185635, MDP0000319636, MDP0000295257, MDP0000291399, MDP0000247630, MDP0000342664, MDP0000902638, MDP0000334963, MDP0000620276, MDP0000243086, MDP0000162032, MDP0000121198, MDP0000490616, MDP0000270935, MDP0000224093, MDP0000182496, MDP0000135671, MDP0000672840,
MDP0000570413, MDP0000644255, MDP0000861166, MDP0000632162, MDP0000377506, MDP0000037177, MDP0000430870, MDP0000238779, MDP0000227174, MDP0000772420, MDP0000226952, MDP0000316083, MDP0000282421, MDP0000156578, MDP0000288752, MDP0000164181, MDP0000682951, MDP0000368646, MDP0000437033, MDP0000177378, MDP0000922427, MDP0000152377, MDP0000247378, MDP0000708627, MDP0000260817
